Organism: Umbelopsis vinacea. Proteins placed by automatic annotation (unreviewed entries).

Sub-pathway: L-leucine from 3-methyl-2-oxobutanoate
Step 2 of 4: 3-isopropylmalate dehydratase (EC 4.2.1.33). Genes: INT44_002414 (A0A8H7Q4F4)
  (2R,3S)-3-isopropylmalate = (2S)-2-isopropylmalate [RHEA:32287]
Step 3 of 4: 3-isopropylmalate dehydrogenase (EC 1.1.1.85). Genes: INT44_006048 (A0A8H7UIK9)
  (2R,3S)-3-isopropylmalate + NAD(+) = 4-methyl-2-oxopentanoate + CO2 + NADH [RHEA:32271]

Pathway: L-leucine biosynthesis (amino-acid biosynthesis) in Umbelopsis vinacea.
